Prostaglandin biosynthesis in Uria aalge

Class: Lipid metabolism. Proteins placed by automatic annotation (unreviewed entries).

Member: prostaglandin-E synthase (EC 5.3.99.3). Genes: Ptges2 (URIAAL_R00196, A0A7L3UCA0)
  prostaglandin H2 = prostaglandin E2 [RHEA:12893]
  prostaglandin H2 = (12S)-hydroxy-(5Z,8E,10E)-heptadecatrienoate + malonaldehyde [RHEA:48644]
Member. Genes: Ptgs1 (URIAAL_R00094, A0A7L3UDK1)
  (9Z,12Z)-octadecadienoate + AH2 + O2 = (13S)-hydroxy-(9Z,11E)-octadecadienoate + A + H2O [RHEA:75451]
  (9Z,12Z)-octadecadienoate + AH2 + O2 = (13R)-hydroxy-(9Z,11E)-octadecadienoate + A + H2O [RHEA:75455]
  (9Z,12Z)-octadecadienoate + AH2 + O2 = (9R)-hydroxy-(10E,12Z)-octadecadienoate + A + H2O [RHEA:75447]
  (9Z,12Z)-octadecadienoate + AH2 + O2 = (9S)-hydroxy-(10E,12Z)-octadecadienoate + A + H2O [RHEA:75459]
